Organism: Savagea serpentis. Proteins placed by automatic annotation (unreviewed entries).

Sub-pathway: acetyl-CoA from myo-inositol
Step 7 of 7: methylmalonate-semialdehyde dehydrogenase (CoA acylating) (EC 1.2.1.27). Genes: iolA (IRY55_00315, A0A8J7G8J7)
  3-oxopropanoate + NAD(+) + CoA + H2O = hydrogencarbonate + acetyl-CoA + NADH + H(+) [RHEA:76615]
  2-methyl-3-oxopropanoate + NAD(+) + CoA + H2O = propanoyl-CoA + hydrogencarbonate + NADH + H(+) [RHEA:20804]

Pathway: myo-inositol degradation into acetyl-CoA (polyol metabolism) in Savagea serpentis.
